L-proline biosynthesis in Hyaloscypha bicolor E

Class: Amino-acid biosynthesis. Proteins placed by automatic annotation (unreviewed entries).

Sub-pathway: L-glutamate 5-semialdehyde from L-glutamate
Step 2 of 2: glutamate-5-semialdehyde dehydrogenase (EC 1.2.1.41). Genes: K444DRAFT_654052 (A0A2J6T1J1)
  L-glutamate 5-semialdehyde + phosphate + NADP(+) = L-glutamyl 5-phosphate + NADPH + H(+) [RHEA:19541]

Sub-pathway: L-glutamate 5-semialdehyde from L-ornithine
Step 1 of 1: ornithine aminotransferase (EC 2.6.1.13). Genes: K444DRAFT_541084 (A0A2J6SSI2), K444DRAFT_612896 (A0A2J6T9Y7), K444DRAFT_662016 (A0A2J6TJ07)
  a 2-oxocarboxylate + L-ornithine = L-glutamate 5-semialdehyde + an L-alpha-amino acid [RHEA:13877]

Sub-pathway: L-proline from L-glutamate 5-semialdehyde
Step 1 of 1: pyrroline-5-carboxylate reductase (EC 1.5.1.2). Genes: K444DRAFT_522027 (A0A2J6TLH3)
  L-proline + NADP(+) = (S)-1-pyrroline-5-carboxylate + NADPH + 2 H(+) [RHEA:14109]
